MapMan bin: Secondary metabolism > phenolics > flavonoid biosynthesis > anthocyanidins > anthocyanidin synthase
Species: Sorghum bicolor
Database: MapMan bin assignment (PLAZA 5.0)
Identifier: 9.2.2.10.2
Parent bin: Secondary metabolism > phenolics > flavonoid biosynthesis > anthocyanidins

Genes assigned to this bin (1):
- LOC8074150 (leucoanthocyanidin dioxygenase)
